A KEGG organism pathway
Organism: Spiractinospora alimapuensis (Prokaryotes > Bacteria > Actinomycetota > Spiractinospora)
The steps and any description are KEGG's general ones. This genome's genes are matched to them by orthology.

## Reactions
- Decaprenol phosphate + UDP-N-acetyl-D-glucosamine => GlcNAc-pyrophosphoryldecaprenol. UDP-N-acetyl-D-glucosamine + Decaprenol phosphate <=> UMP + GlcNAc-pyrophosphoryldecaprenol (R12075, EC 2.7.8.35). Catalysed by UDP-GlcNAc:undecaprenyl-phosphate/decaprenyl-phosphate GlcNAc-1-phosphate transferase: J4H86_11435.

## Other genes on the map
- J4H86_11790: DUF3367 domain-containing protein [K16648; EC 2.4.2.-]

This pathway is Arabinogalactan biosynthesis - Mycobacterium - Spiractinospora alimapuensis.
KEGG pathway saiu00572
Class: Metabolism > Glycan biosynthesis and metabolism

Just like lipoarabinomannan (map00571), arabinogalactan (AG) is a major heteropolysaccharide found on the mycobacterium cell wall. AG consists of a linear galactan chain of galactofuranosyl (Galf) residues covalently connected to peptidoglycan (PG), with branches of three similar arabinan chains comprising arabinofuranosyl (Araf) residues. The non-reducing ends of arabinans are often covalently attached to the long fatty acids of mycolic acids. Thus, the covalently linked network of PG and mycolylated AG, termed the mycolyl-arabinogalactan-peptidoglycan (mAGP) complex, forms an exceptionally robust cell wall and provides a permeability barrier to antibiotics.
